Organism: Westerdykella ornata. Proteins placed by automatic annotation (unreviewed entries).

Member: molybdopterin-synthase adenylyltransferase (EC 2.7.7.80); molybdopterin synthase sulfurtransferase (EC 2.8.1.11). Genes: uba4 (EI97DRAFT_374576, A0A6A6JMS9)
  [molybdopterin-synthase sulfur-carrier protein]-C-terminal Gly-Gly + ATP + H(+) = [molybdopterin-synthase sulfur-carrier protein]-C-terminal Gly-Gly-AMP + diphosphate [RHEA:43616]
  [molybdopterin-synthase sulfur-carrier protein]-C-terminal Gly-Gly-AMP + S-sulfanyl-L-cysteinyl-[cysteine desulfurase] + AH2 = [molybdopterin-synthase sulfur-carrier protein]-C-terminal-Gly-aminoethanethioate + L-cysteinyl-[cysteine desulfurase] + A + AMP + 2 H(+) [RHEA:48612]
Member: tRNA carboxymethyluridine synthase (EC 2.3.1.311). Genes: EI97DRAFT_435690 (A0A6A6JCN9)
  uridine(34) in tRNA + acetyl-CoA + S-adenosyl-L-methionine + H2O = 5-(carboxymethyl)uridine(34) in tRNA + 5'-deoxyadenosine + L-methionine + CoA + 2 H(+) [RHEA:61020]
Other members. Genes: EI97DRAFT_495863 (A0A6A6JB91), EI97DRAFT_425115 (A0A6A6JBG3), NCS6 (EI97DRAFT_457855, A0A6A6JKG4), NCS2 (EI97DRAFT_373078, A0A6A6JNQ1), URM1 (EI97DRAFT_456044, A0A6A6JQB9), EI97DRAFT_500290 (A0A6A6JQX0), EI97DRAFT_214197 (A0A6A6JRT4), EI97DRAFT_430232 (A0A6A6JZM4)

Pathway: 5-methoxycarbonylmethyl-2-thiouridine-tRNA biosynthesis (trna modification) in Westerdykella ornata.
